Pyridoxal phosphate biosynthesis in Chryseotalea WA131a

Genome GCA_025370075.1 (Bacteroidota); 4 of 8 orthologous groups present.

- dxs, Deoxyxylulose-5-phosphate synthase (COG1154; EC 2.2.1.7): KA713_13560 (UXE65497.1, 641 aa)
- pdxA, 4-hydroxy-L-threonine phosphate dehydrogenase PdxA (COG1995; EC 1.1.1.262): KA713_01920 (UXE67388.1, 341 aa)
- pdxJ, Pyridoxine 5'-phosphate synthase PdxJ (COG0854; EC 2.6.99.2): KA713_14975 (UXE65759.1, 237 aa)
- pdxH, Pyridoxine/pyridoxamine 5'-phosphate oxidase (COG0259; EC 1.4.3.5): KA713_04110 (UXE67798.1, 212 aa)
Not found in this genome: PdxB (COG1052), pdxK (COG2240), SNZ1 (COG0214), SNZ2 (COG0311)
